One subsystem of EMBL GEMs Streptomyces uncialis DCA2648, a genome-scale metabolic model of Streptomyces uncialis DCA2648: 17 reactions and 7 genes.
The model file names no subsystems; reactions are grouped by the subsystem or pathway that their identifiers have in BiGG, VMH, KEGG or MetaCyc, so a group may be only a fragment of its pathway.

1. Catechol 2 3 dioxygenase, EC 1.13.11.2
   O2 + Catechol => 2-Hydroxymuconate semialdehyde  (cytosol)

2. 2 Hydroxymuconate semialdehyde, EC 1.2.1.85
   H2O + NAD+ + 2-Hydroxymuconate semialdehyde => 3 H+ + NADH + 2-Hydroxymuconate  (cytosol)
   Genes: WP_073788474.1

3. 4 oxalocrotonate tautomerase, EC 5.3.2.6
   2-Hydroxymuconate <=> 4-oxalocrotonate  (cytosol)

4. 4 oxalocrotonate decarboxylase
   H+ + 4-oxalocrotonate => CO2 + 2-Oxopent-4-enoate  (cytosol)
   Genes: trhA [WP_073785537_1]

5. 2 hydroxymuconic semi aldehyde, EC 3.7.1.9
   H2O + 2-Hydroxymuconate semialdehyde => Formate + 2 H+ + 2-Oxopent-4-enoate  (cytosol)
   Genes: WP_079184554.1

6. Toluene monooxygenase  pWW0, EC 1.14.13.-
   H+ + NADH + O2 + P-methyltoluene => H2O + NAD+ + 4-methylbenzyl alcohol  (cytosol)

7. Benzyl alcohol dehydrogenase, EC 1.1.1.90
   NAD+ + 4-methylbenzyl alcohol => H+ + NADH + P-methylbenzaldehyde  (cytosol)
   Genes: OG711_RS34625 [WP_079185194_1]

8. Benzaldehyde dehydrogenase, EC 1.2.1.28, 1.2.1.3, 1.2.1.7
   H2O + NAD+ + P-methylbenzaldehyde => 2 H+ + NADH + P-toluate  (cytosol)
   Genes: WP_073786649.1

9. Benzoate 1 2 dioxygenase, EC 1.14.12.-
   H+ + NADH + O2 + P-toluate => NAD+ + Cis-1,2-Dihydroxy-4-methylcyclohexa-3,5-diene-1-carboxylate  (cytosol)

10. 1 2 dihydrodihydroxybenzoate dehydrogenase, EC 1.3.1.67
   NAD+ + Cis-1,2-Dihydroxy-4-methylcyclohexa-3,5-diene-1-carboxylate => CO2 + NADH + 4-Methylcatechol  (cytosol)

11. Catechol 2 3 dioxygenase, EC 1.13.11.2
   O2 + 4-Methylcatechol => H+ + 2-Hydroxy-5-methyl-cis,cis-muconic semialdehyde  (cytosol)

12. 2 Hydroxymuconate semialdehyde, EC 1.2.1.85
   H2O + NAD+ + 2-Hydroxy-5-methyl-cis,cis-muconic semialdehyde => 2 H+ + NADH + 2-Hydroxy-5-methyl-cis,cis-muconate  (cytosol)
   Genes: WP_073788474.1

13. 4 oxalocrotonate tautomerase  pXylene, EC 5.3.2.6
   2-Hydroxy-5-methyl-cis,cis-muconate <=> 2-oxo-5-methyl-cis-muconate  (cytosol)

14. 4 oxalocrotonate decarboxylase p xylene, EC 4.1.1.77
   H+ + 2-oxo-5-methyl-cis-muconate => CO2 + 2-Hydroxy-cis-hex-2,4-dienoate  (cytosol)
   Genes: trhA [WP_073785537_1]

15. 2 oxopent 4 enoate hydratase p xylene, EC 4.2.1.132
   H2O + 2-Hydroxy-cis-hex-2,4-dienoate => 4-Hydroxy-2-oxohexanoic acid  (cytosol)
   Genes: OG711_RS36525 [WP_073788470_1]

16. 4-hydroxy-2-oxopentanoate aldolase(p-xylene), EC 4.1.3.43
   4-Hydroxy-2-oxohexanoic acid => Propanal + Pyruvate  (cytosol)
   Genes: WP_073788460.1

17. 2 hydroxymuconic semi aldehyde  p xylene, EC 3.7.1.9
   H2O + 2-Hydroxy-5-methyl-cis,cis-muconic semialdehyde => Formate + H+ + 2-Hydroxy-cis-hex-2,4-dienoate  (cytosol)
   Genes: WP_079184554.1

Genes: OG711_RS34625, WP_073786649.1, trhA, WP_073788474.1, WP_079184554.1, WP_073788460.1, OG711_RS36525

Subsystem: Aromatic Compounds Degradation, Toluene Pathway